One subsystem of AGORA2 Enterorhabdus mucosicola DSM 19490, a genome-scale metabolic model of Enterorhabdus mucosicola DSM 19490, version 2.01: 100 reactions and 47 genes.

1. 1,2 diacylglycerol transport (extracellular to cytoplasm, n-C18:0)
   1,2-Diacyl-sn-glycerol (dioctadecanoyl, n-C18:0) [extracellular space] => 1,2-Diacyl-sn-glycerol (dioctadecanoyl, n-C18:0) [cytosol]

2. meso-2,6-Diaminoheptanedioate transport via proton symport, reversible
   meso-2,6-Diaminoheptanedioate [extracellular space] + H+ [extracellular space] <=> meso-2,6-Diaminoheptanedioate [cytosol] + H+ [cytosol]

3. N-Acetyl-D-glucosamine transport via PEP:Pyr PTS, EC 2.7.1.69
   N-acetyl-D-glucosamine [extracellular space] + Phosphoenolpyruvate [cytosol] => N-acetyl-D-glucosamine 6-phosphate(2-) [cytosol] + Pyruvate [cytosol]
   Genes: unknown genes and G503_RS0105915 and unknown gene

4. acetate transporter
   Acetate [extracellular space] <=> Acetate [cytosol]

5. L-alanyl-L-aspartate transport via ABC system
   L-alanyl-L-aspartate [extracellular space] + ATP [cytosol] + H2O [cytosol] => ADP [cytosol] + L-alanyl-L-aspartate [cytosol] + H+ [cytosol] + phosphate [cytosol]
   Genes: G503_RS0108550 or G503_RS14435

6. L-alanyl-L-glutamine transport via ABC system
   L-alanyl-L-glutamine [extracellular space] + ATP [cytosol] + H2O [cytosol] => ADP [cytosol] + L-alanyl-L-glutamine [cytosol] + H+ [cytosol] + phosphate [cytosol]
   Genes: G503_RS0108550 or G503_RS14435

7. L-alanyl-L-glutamate transport via ABC system
   L-alanyl-L-glutamate [extracellular space] + ATP [cytosol] + H2O [cytosol] => ADP [cytosol] + L-alanyl-L-glutamate [cytosol] + H+ [cytosol] + phosphate [cytosol]
   Genes: G503_RS0108550 or G503_RS14435

8. L-alanylglycine transport via ABC system
   L-alanylglycine [extracellular space] + ATP [cytosol] + H2O [cytosol] => ADP [cytosol] + L-alanylglycine [cytosol] + H+ [cytosol] + phosphate [cytosol]
   Genes: G503_RS0108550 or G503_RS14435

9. L-alanyl-L-histidine transport via ABC system
   L-alanyl-L-histidine [extracellular space] + ATP [cytosol] + H2O [cytosol] => ADP [cytosol] + L-alanyl-L-histidine [cytosol] + H+ [cytosol] + phosphate [cytosol]
   Genes: G503_RS0108550 or G503_RS14435

10. L-alanyl-L-leucine transport via ABC system
   L-alanyl-L-leucine [extracellular space] + ATP [cytosol] + H2O [cytosol] => ADP [cytosol] + L-alanyl-L-leucine [cytosol] + H+ [cytosol] + phosphate [cytosol]
   Genes: G503_RS0108550 or G503_RS14435

11. L-alanyl-L-threonine transport via ABC system
   L-alanyl-L-threonine [extracellular space] + ATP [cytosol] + H2O [cytosol] => ADP [cytosol] + L-alanyl-L-threonine [cytosol] + H+ [cytosol] + phosphate [cytosol]
   Genes: G503_RS0108550 or G503_RS14435

12. L-Alanine Reversible Transport via Proton Symport
   L-alanine [extracellular space] + H+ [extracellular space] <=> L-alanine [cytosol] + H+ [cytosol]

13. Allatoin transport in via proton symport
   Allantoin [extracellular space] + H+ [extracellular space] <=> Allantoin [cytosol] + H+ [cytosol]
   Genes: G503_RS0107580 or G503_RS14335

14. arbutin transport via PEP:Pyr PTS
   Arbutin [extracellular space] + Phosphoenolpyruvate [cytosol] => Arbutin 6-phosphate [cytosol] + Pyruvate [cytosol]
   Genes: unknown genes and G503_RS0105915 and unknown genes

15. L-aspartate reversible transport via proton symport
   L-aspartate [extracellular space] + H+ [extracellular space] <=> L-aspartate [cytosol] + H+ [cytosol]

16. Biotin transport via ABC system
   ATP [cytosol] + Biotin [extracellular space] + H2O [cytosol] => ADP [cytosol] + Biotin [cytosol] + H+ [cytosol] + phosphate [cytosol]
   Genes: G503_RS0106515

17. Benzamide transport via proton symport
   Benzamide [extracellular space] + H+ [extracellular space] <=> Benzamide [cytosol] + H+ [cytosol]

18. beta-glucuronidase reaction product export Benzoate
   benzoate [cytosol] => benzoate [extracellular space]

19. Calcium transport via proton antiport, irreversible
   calcium(2+) [extracellular space] + H+ [cytosol] => calcium(2+) [cytosol] + H+ [extracellular space]

20. cadmium transport out via ABC system, EC 3.6.3.3, 3.6.3.46
   ATP [cytosol] + Cadmium [cytosol] + H2O [cytosol] => ADP [cytosol] + Cadmium [extracellular space] + H+ [cytosol] + phosphate [cytosol]
   Genes: G503_RS0107175 or G503_RS0106005

21. L-cysteinylglycine transport via ABC system
   ATP [cytosol] + L-cysteinylglycine [extracellular space] + H2O [cytosol] => ADP [cytosol] + L-cysteinylglycine [cytosol] + H+ [cytosol] + phosphate [cytosol]
   Genes: G503_RS0108550 or G503_RS14435

22. choline transport via proton symport, reversible
   Choline [extracellular space] + H+ [extracellular space] <=> Choline [cytosol] + H+ [cytosol]
   Genes: G503_RS0103440

23. CO2 Transporter via Diffusion
   CO2 [extracellular space] <=> CO2 [cytosol]

24. cobalt transport in/out via permease (no H+)
   Co2+ [cytosol] <=> Co2+ [extracellular space]
   Genes: G503_RS0106050

25. cytosine transport inout via proton symporter
   cytosine [extracellular space] + H+ [extracellular space] <=> cytosine [cytosol] + H+ [cytosol]
   Genes: G503_RS0107580 or G503_RS14335

26. iron (II) transport via ABC system
   ATP [cytosol] + Fe2+ [extracellular space] + H2O [cytosol] => ADP [cytosol] + Fe2+ [cytosol] + H+ [cytosol] + phosphate [cytosol]
   Genes: G503_RS14240

27. iron (III) transport via ABC system, EC 3.6.3.30
   ATP [cytosol] + Fe3+ [extracellular space] + H2O [cytosol] => ADP [cytosol] + Fe3+ [cytosol] + H+ [cytosol] + phosphate [cytosol]

28. Ferrichrome transport via ABC module
   ATP [cytosol] + Ferrichrome [extracellular space] + H2O [cytosol] => ADP [cytosol] + Ferrichrome [cytosol] + H+ [cytosol] + phosphate [cytosol]
   Genes: unknown gene and G503_RS0102080 and unknown genes

29. Folate Transport via Proton Symport
   Folate [extracellular space] + H+ [extracellular space] <=> Folate [cytosol] + H+ [cytosol]

30. formate transport in via proton symport
   Formate [extracellular space] + H+ [extracellular space] <=> Formate [cytosol] + H+ [cytosol]
   Genes: G503_RS0106555 or G503_RS0110145

31. D-fructose transport via PEP:Pyr PTS
   D-Fructose [extracellular space] + Phosphoenolpyruvate [cytosol] => D-Fructose 1-phosphate [cytosol] + Pyruvate [cytosol]
   Genes: G503_RS0105925 and unknown gene and G503_RS0105915 and G503_RS0105925 and G503_RS0105925

32. Galactitol transport via PEP:Pyr PTS
   galactitol [extracellular space] + Phosphoenolpyruvate [cytosol] => Galactitol 1-phosphate [cytosol] + Pyruvate [cytosol]
   Genes: unknown genes and G503_RS0105915 and unknown genes

33. D-galactose transport via ABC system, EC 3.6.3.17
   ATP [cytosol] + D-Galactose [extracellular space] + H2O [cytosol] => ADP [cytosol] + D-Galactose [cytosol] + H+ [cytosol] + phosphate [cytosol]

34. D-glucosamine transport via PEP:Pyr PTS
   D-Glucosamine [extracellular space] + Phosphoenolpyruvate [cytosol] => D-Glucosamine 6-phosphate [cytosol] + Pyruvate [cytosol]
   Genes: unknown gene and G503_RS0105915

35. D-glucose transport via PEP:Pyr PTS
   D-glucose [extracellular space] + Phosphoenolpyruvate [cytosol] => D-Glucose 6-phosphate [cytosol] + Pyruvate [cytosol]
   Genes: unknown genes and G503_RS0105915 and unknown genes

36. L-glutamate transport via proton symport, reversible
   L-glutamate [extracellular space] + H+ [extracellular space] <=> L-glutamate [cytosol] + H+ [cytosol]
   Genes: G503_RS14270 or G503_RS0112195

37. Glycyl-L-asparagine transport via ABC system
   ATP [cytosol] + Glycyl-L-asparagine [extracellular space] + H2O [cytosol] => ADP [cytosol] + Glycyl-L-asparagine [cytosol] + H+ [cytosol] + phosphate [cytosol]
   Genes: G503_RS0108550 or G503_RS14435

38. Glycyl-L-aspartate transport via ABC system
   ATP [cytosol] + Glycyl-L-aspartate [extracellular space] + H2O [cytosol] => ADP [cytosol] + Glycyl-L-aspartate [cytosol] + H+ [cytosol] + phosphate [cytosol]
   Genes: G503_RS0108550 or G503_RS14435

39. Gly-Cys ABC transporter
   ATP [cytosol] + Gly-Cys [extracellular space] + H2O [cytosol] => ADP [cytosol] + Gly-Cys [cytosol] + H+ [cytosol] + phosphate [cytosol]
   Genes: G503_RS0108550 or G503_RS14435

40. Glycyl-L-glutamine transport via ABC system
   ATP [cytosol] + Glycyl-L-glutamine [extracellular space] + H2O [cytosol] => ADP [cytosol] + Glycyl-L-glutamine [cytosol] + H+ [cytosol] + phosphate [cytosol]
   Genes: G503_RS0108550 or G503_RS14435

41. Glycyl-L-glutamate transport via ABC system
   ATP [cytosol] + Glycyl-L-glutamate [extracellular space] + H2O [cytosol] => ADP [cytosol] + Glycyl-L-glutamate [cytosol] + H+ [cytosol] + phosphate [cytosol]
   Genes: G503_RS0108550 or G503_RS14435

42. Transport of Glycylleucine by the Apical Pept1 Amino Acid Transporters
   Glycylleucine [extracellular space] + H+ [extracellular space] => Glycylleucine [cytosol] + H+ [cytosol]
   Genes: G503_RS0108550 or G503_RS14435

43. Glycyl-L-methionine transport via ABC system
   ATP [cytosol] + Glycyl-L-methionine [extracellular space] + H2O [cytosol] => ADP [cytosol] + Glycyl-L-methionine [cytosol] + H+ [cytosol] + phosphate [cytosol]
   Genes: G503_RS0108550 or G503_RS14435

44. Glycyl-L-phenylalanine transport via ABC system
   ATP [cytosol] + Glycylphenylalanine [extracellular space] + H2O [cytosol] => ADP [cytosol] + Glycylphenylalanine [cytosol] + H+ [cytosol] + phosphate [cytosol]
   Genes: G503_RS0108550 or G503_RS14435

45. Glycyl-L-proline transport via ABC system
   ATP [cytosol] + Glycylproline [extracellular space] + H2O [cytosol] => ADP [cytosol] + Glycylproline [cytosol] + H+ [cytosol] + phosphate [cytosol]
   Genes: G503_RS0108550 or G503_RS14435

46. Glycyl-L-tyrosine transport via ABC system
   ATP [cytosol] + Glycyl-L-tyrosine [extracellular space] + H2O [cytosol] => ADP [cytosol] + Glycyl-L-tyrosine [cytosol] + H+ [cytosol] + phosphate [cytosol]
   Genes: G503_RS0108550 or G503_RS14435

47. glycine reversible transport via sodium symport
   Glycine [extracellular space] + Sodium [extracellular space] <=> Glycine [cytosol] + Sodium [cytosol]
   Genes: G503_RS0105650

48. H2O Transport via Diffusion
   H2O [extracellular space] <=> H2O [cytosol]

49. Heme transport via ABC system, EC 3.6.3.41
   ATP [cytosol] + H2O [cytosol] + Protoheme [extracellular space] => ADP [cytosol] + H+ [cytosol] + Protoheme [cytosol] + phosphate [cytosol]

50. Mercury (Hg+2) ABC transporter
   ATP [cytosol] + H2O [cytosol] + Hg2+ [cytosol] => ADP [cytosol] + H+ [cytosol] + Hg2+ [extracellular space] + phosphate [cytosol]
   Genes: G503_RS0106005 or G503_RS0107175

51. Hypoxanthine Transport
   Hypoxanthine [extracellular space] <=> Hypoxanthine [cytosol]
   Genes: G503_RS0107855

52. L-isoleucine reversible transport via proton symport
   H+ [extracellular space] + L-isoleucine [extracellular space] <=> H+ [cytosol] + L-isoleucine [cytosol]
   Genes: G503_RS0102515

53. L-leucine reversible transport via proton symport
   H+ [extracellular space] + L-leucine [extracellular space] <=> H+ [cytosol] + L-leucine [cytosol]
   Genes: G503_RS0102515

54. L-lysine transport out via proton antiport reversible
   H+ [extracellular space] + L-lysine [cytosol] <=> H+ [cytosol] + L-lysine [extracellular space]
   Genes: G503_RS14150

55. maltose transport via PEP:Pyr PTS
   Maltose [extracellular space] + Phosphoenolpyruvate [cytosol] => Maltose 6-phosphate [cytosol] + Pyruvate [cytosol]
   Genes: unknown gene and G503_RS0105915 and unknown genes

56. D-mannose transport via PEP:Pyr PTS
   D-Mannose [extracellular space] + Phosphoenolpyruvate [cytosol] => D-Mannose 6-phosphate [cytosol] + Pyruvate [cytosol]
   Genes: unknown genes and G503_RS0105915

57. L-methionyl-L-alanine transport via ABC system
   ATP [cytosol] + H2O [cytosol] + L-methionyl-L-alanine [extracellular space] => ADP [cytosol] + H+ [cytosol] + L-methionyl-L-alanine [cytosol] + phosphate [cytosol]
   Genes: G503_RS0108550 or G503_RS14435

58. L-methionine reversible transport via proton symport
   H+ [extracellular space] + L-methionine [extracellular space] <=> H+ [cytosol] + L-methionine [cytosol]

59. Menaquinone secretion (menaquinone 7)
   Menaquinone 7 [extracellular space] => Menaquinone 7 [cytosol]

60. mannitol transport via PEP:Pyr PTS
   D-Mannitol [extracellular space] + Phosphoenolpyruvate [cytosol] => D-Mannitol 1-phosphate [cytosol] + Pyruvate [cytosol]
   Genes: unknown genes and G503_RS0105915 and unknown gene

61. manganese transport in via proton symport
   H+ [extracellular space] + Mn2+ [extracellular space] => H+ [cytosol] + Mn2+ [cytosol]
   Genes: G503_RS0100655

62. Nicotinic acid transport by proton symport reversible
   H+ [cytosol] + Nicotinate [cytosol] <=> H+ [extracellular space] + Nicotinate [extracellular space]

63. Sodium Proton Antiporter (H:Na Is 1:1)
   H+ [extracellular space] + Sodium [cytosol] <=> H+ [cytosol] + Sodium [extracellular space]
   Genes: G503_RS14020 or (G503_RS0108160 or G503_RS0100625) or (unknown gene and (G503_RS0100625 or G503_RS0108160))

64. Transport of Ammonium ion, EC 3.2.1.18
   Ammonium [extracellular space] <=> Ammonium [cytosol]

65. O2 transport in via diffusion
   O2 [extracellular space] => O2 [cytosol]

66. Lead (Pb+2) ABC transporter
   ATP [cytosol] + H2O [cytosol] + Lead [cytosol] => ADP [cytosol] + H+ [cytosol] + Lead [extracellular space] + phosphate [cytosol]
   Genes: G503_RS0107175 or G503_RS0106005

67. L-phenylalanine reversible transport via proton symport
   H+ [extracellular space] + L-phenylalanine [extracellular space] <=> H+ [cytosol] + L-phenylalanine [cytosol]

68. PIt6b irreversible
   H+ [extracellular space] + phosphate [extracellular space] => H+ [cytosol] + phosphate [cytosol]
   Genes: G503_RS0103595 or G503_RS0105895

69. PIt7ir
   3 Sodium [extracellular space] + phosphate [extracellular space] => 3 Sodium [cytosol] + phosphate [cytosol]
   Genes: G503_RS14975

70. Pantothenate sodium symporter
   Sodium [extracellular space] + (R)-Pantothenate [extracellular space] => Sodium [cytosol] + (R)-Pantothenate [cytosol]
   Genes: G503_RS0101860

71. Diphosphate export via proton symport
   H+ [cytosol] + Diphosphate [cytosol] => H+ [extracellular space] + Diphosphate [extracellular space]
   Genes: G503_RS0103595 or G503_RS0105895

72. proline transporter
   Sodium [extracellular space] + L-proline [extracellular space] <=> Sodium [cytosol] + L-proline [cytosol]
   Genes: G503_RS12935 or G503_RS0109625

73. riboflavin transport in via proton symport reversible
   H+ [extracellular space] + Riboflavin [extracellular space] <=> H+ [cytosol] + Riboflavin [cytosol]
   Genes: G503_RS13370

74. D-ribose transport via ABC system, EC 3.6.3.17
   ATP [cytosol] + H2O [cytosol] + D-ribose [extracellular space] => ADP [cytosol] + H+ [cytosol] + phosphate [cytosol] + D-ribose [cytosol]

75. salicin transport via PEP:Pyr PTS
   Phosphoenolpyruvate [cytosol] + Salicin [extracellular space] => Pyruvate [cytosol] + Salicin 6-phosphate [cytosol]
   Genes: unknown genes and G503_RS0105915 and unknown gene

76. D sorbitol transport via PEPPyr PTS
   Phosphoenolpyruvate [cytosol] + D-glucitol [extracellular space] => Pyruvate [cytosol] + D-Sorbitol 6-phosphate [cytosol]
   Genes: unknown genes and G503_RS0105915 and unknown genes

77. L-serine reversible transport via proton symport
   H+ [extracellular space] + L-serine [extracellular space] <=> H+ [cytosol] + L-serine [cytosol]

78. Siroheme transport via ABC system
   ATP [cytosol] + H2O [cytosol] + Siroheme [extracellular space] => ADP [cytosol] + H+ [cytosol] + phosphate [cytosol] + Siroheme [cytosol]

79. sulfate transport in via proton symport
   H+ [extracellular space] + sulfate [extracellular space] <=> H+ [cytosol] + sulfate [cytosol]
   Genes: G503_RS0105275

80. spermidine transport via ABC system, EC 3.6.3.31
   ATP [cytosol] + H2O [cytosol] + Spermidine [extracellular space] => ADP [cytosol] + H+ [cytosol] + phosphate [cytosol] + Spermidine [cytosol]

81. succinate transport via proton symport
   H+ [extracellular space] + Succinate [extracellular space] <=> H+ [cytosol] + Succinate [cytosol]

82. sucrose transport via PEP:Pyr PTS, EC 2.7.1.69
   Phosphoenolpyruvate [cytosol] + Sucrose [extracellular space] => Pyruvate [cytosol] + Sucrose 6-phosphate [cytosol]
   Genes: unknown genes and G503_RS0105915 and unknown gene

83. Thymidine Transport in via Proton Symport Reversible
   H+ [extracellular space] + Thymidine [extracellular space] <=> H+ [cytosol] + Thymidine [cytosol]

84. Thiamine Transport in via Proton Antiport
   H+ [cytosol] + Thiamin [extracellular space] <=> H+ [extracellular space] + Thiamin [cytosol]
   Genes: G503_RS14335 or G503_RS0107580

85. trehalose transport via PEP:Pyr PTS, EC 2.7.1.69
   Phosphoenolpyruvate [cytosol] + Trehalose [extracellular space] => Pyruvate [cytosol] + alpha,alpha-Trehalose 6-phosphate [cytosol]
   Genes: G503_RS0105915 and unknown genes

86. L-tryptophan reversible transport via proton symport
   H+ [extracellular space] + L-tryptophan [extracellular space] <=> H+ [cytosol] + L-tryptophan [cytosol]

87. L-tyrosine reversible transport via proton symport
   H+ [extracellular space] + L-tyrosine [extracellular space] <=> H+ [cytosol] + L-tyrosine [cytosol]

88. uracil transport in via proton symport reversible
   H+ [extracellular space] + uracil [extracellular space] <=> H+ [cytosol] + uracil [cytosol]
   Genes: (G503_RS0107580 or G503_RS14335) or (G503_RS14815 or G503_RS14820 or G503_RS0100525)

89. L-valine reversible transport via proton symport
   H+ [extracellular space] + L-valine [extracellular space] <=> H+ [cytosol] + L-valine [cytosol]
   Genes: G503_RS0102515

90. Major Facilitator (Mfs) Tcdb:2.A.18.6.3
   L-glutamate [extracellular space] + Sodium [extracellular space] => L-glutamate [cytosol] + Sodium [cytosol]
   Genes: G503_RS0112195 or G503_RS14270

91. Y+Lat2 Utilized Transport
   L-arginine [extracellular space] + Ornithine [cytosol] <=> L-arginine [cytosol] + Ornithine [extracellular space]
   Genes: G503_RS0102720 or G503_RS0108200 or G503_RS0110090 or G503_RS0108700

92. Major Facilitator(MFS) TCDB:2.A.1.14.6
   Chloride [extracellular space] <=> Chloride [cytosol]
   Genes: G503_RS0112490

93. Copper transport via ABC system, EC 3.6.3.4
   ATP [cytosol] + Cu2+ [extracellular space] + H2O [cytosol] => ADP [cytosol] + Cu2+ [cytosol] + H+ [cytosol] + phosphate [cytosol]
   Genes: G503_RS0106005 or G503_RS0107175

94. Copper export via ATPase, EC 3.6.3, 3.6.3.4
   ATP [cytosol] + Cu2+ [cytosol] + H2O [cytosol] => ADP [cytosol] + Cu2+ [extracellular space] + H+ [cytosol] + phosphate [cytosol]
   Genes: G503_RS0107175 or G503_RS0106005

95. H+/K+ Gastric/Non-Gastric P-ATPase And ABC ATPase, EC 3.6.3.10, 3.6.3.12
   ATP [cytosol] + H2O [cytosol] + potassium [extracellular space] => ADP [cytosol] + H+ [extracellular space] + potassium [cytosol] + phosphate [cytosol]
   Genes: G503_RS0106580 or G503_RS0106575 or G503_RS0106585

96. potassium transport via uniport reversible (facilitated diffusion)
   potassium [extracellular space] <=> potassium [cytosol]

97. potassium proton antiporter irreversible
   H+ [extracellular space] + potassium [cytosol] => H+ [cytosol] + potassium [extracellular space]
   Genes: G503_RS0100830 or (G503_RS0112320 or G503_RS0112315)

98. Zinc transport out via antiport
   H+ [extracellular space] + potassium [extracellular space] + Zinc [cytosol] <=> H+ [cytosol] + potassium [cytosol] + Zinc [extracellular space]

99. magnesium transport via ABC system, EC 3.6.3.2
   ATP [cytosol] + H2O [cytosol] + magnesium [extracellular space] => ADP [cytosol] + H+ [cytosol] + magnesium [cytosol] + phosphate [cytosol]

100. magnesium transport in/out via permease (no H+)
   magnesium [cytosol] <=> magnesium [extracellular space]
   Genes: G503_RS0106050

Subsystem: Transport, extracellular